Organism: Brassica oleracea
Source: PlantRegMap
Method: promoter motif matches that lie in conserved elements or pass the FunTFBS conservation filter

Targets with a functional binding site (FunTFBS) (22):
LOC106299220 LOC106334348 LOC106331272 LOC106337043 LOC106314435 LOC106343506 LOC106311821 LOC106301028 LOC106338527 LOC106310820 LOC106308030 LOC106342281 LOC106297281 LOC106312675 LOC106337193 LOC106318971 LOC106299416 LOC106311507 LOC106318937 LOC106333343 LOC106325969 LOC106336263

Targets with a motif in a conserved element (105):
LOC106292299, LOC106292916, LOC106293584, LOC106294036, LOC106294132, LOC106295211, LOC106295334, LOC106295548, LOC106296323, LOC106296880, LOC106297992, LOC106298286, LOC106298695, LOC106298979, LOC106299591, LOC106300586, LOC106301092, LOC106301157, LOC106302239, LOC106302288, LOC106303119, LOC106304007, LOC106304692, LOC106304708, LOC106305083,
LOC106305417, LOC106305784, LOC106305812, LOC106306668, LOC106308087, LOC106308794, LOC106309179, LOC106309317, LOC106309398, LOC106309671, LOC106309673, LOC106309756, LOC106310776, LOC106310782, LOC106310936, LOC106312133, LOC106312271, LOC106314475, LOC106315589, LOC106316894, LOC106317760, LOC106317838, LOC106317872, LOC106317909, LOC106318836,
LOC106319755, LOC106319879, LOC106321156, LOC106321275, LOC106322664, LOC106322792, LOC106324278, LOC106325122, LOC106325136, LOC106325756, LOC106326645, LOC106327057, LOC106327922, LOC106328158, LOC106328171, LOC106328297, LOC106329098, LOC106329247, LOC106330593, LOC106331057, LOC106331813, LOC106332028, LOC106332161, LOC106332375, LOC106333383,
LOC106336526, LOC106336691, LOC106336820, LOC106336871, LOC106337102, LOC106337513, LOC106337544, LOC106338992, LOC106338993, LOC106339302, LOC106340943, LOC106341040, LOC106341042, LOC106341068, LOC106341168, LOC106341347, LOC106341617, LOC106341659, LOC106341685, LOC106342266, LOC106342470, LOC106342472, LOC106342756, LOC106342768, LOC106343788,
LOC106344218, TRNAE-CUC, TRNAE-UUC, TRNAP-AGG, TRNAR-UCG

Regulon: LOC106343015 targets
Product: squamosa promoter-binding-like protein 9
